A KEGG organism pathway
Organism: Candidatus Gromoviella agglomerans (Prokaryotes > Bacteria > Alphaproteobacteria > Gromoviella)
Projected from a reference pathway through KEGG orthologs, so not all of it need apply to this organism.

Genes:
- Gromo_00184: Endonuclease III [K10773; EC 3.2.2.-, 4.2.99.18]
- Gromo_00018: Uracil DNA glycosylase superfamily protein [K21929; EC 3.2.2.27]
- Gromo_00318: Exodeoxyribonuclease III [K01142; EC 3.1.11.2]
- Gromo_00510: Single-stranded-DNA-specific exonuclease RecJ [K07462; EC 3.1.-.-]
- Gromo_00297: DNA ligase [K01972; EC 6.5.1.2]

The pathway described above: Base excision repair - Candidatus Gromoviella agglomerans
KEGG pathway gagg03410
Class: Genetic Information Processing > Replication and repair
